Organism: Anaerotignum propionicum DSM 1682 X2, genome GCF_001561955.1 (Clostridia); 3 of 4 orthologous groups of one pathway present.

- SerA, Phosphoglycerate dehydrogenase (COG0111; EC 1.1.1.95): CPRO_RS14290 (WP_066053315.1, 389 aa)
- SerC, Phosphoserine aminotransferase (COG1932; EC 2.6.1.52): CPRO_RS14285 (WP_066053312.1, 361 aa)
- GlyA, Glycine/serine hydroxymethyltransferase (COG0112; EC 2.1.2.1): CPRO_RS05845 (WP_066048989.1, 413 aa)
Not found in this genome: SerB (COG0560)

Pathway or system: Serine biosynthesis.
